# Glyoxylate and dicarboxylate metabolism - Silvanigrella aquatica
KEGG pathway saqi00630
Organism: Silvanigrella aquatica (Prokaryotes > Bacteria > Bdellovibrionota > Silvanigrella)
The steps and any description are KEGG's general ones. This genome's genes are matched to them by orthology.
Class: Metabolism > Carbohydrate metabolism

[Glyoxylate cycle (module M00012, partly present)]
1) Acetyl-CoA + Oxaloacetate <=> Citrate. Citrate + CoA <=> Acetyl-CoA + H2O + Oxaloacetate (R00351, EC 2.3.3.1). Catalysed by citrate synthase: AXG55_00075, AXG55_12820.
2) Citrate <=> cis-Aconitate. Citrate <=> cis-Aconitate + H2O (R01325, EC 4.2.1.3). Catalysed by aconitate hydratase: AXG55_01135.
3) cis-Aconitate <=> Isocitrate. Isocitrate <=> cis-Aconitate + H2O (R01900, EC 4.2.1.3). Catalysed by aconitate hydratase: AXG55_01135.
4) Isocitrate => Glyoxylate. Reaction R00479. No gene is listed for this step.
5) Acetyl-CoA + Glyoxylate => (S)-Malate. Reaction R00472 or R00473 then R10612. No gene is listed for this step.
6) (S)-Malate <=> Oxaloacetate. (S)-Malate + NAD+ <=> Oxaloacetate + NADH + H+ (R00342, EC 1.1.1.37). Catalysed by malate dehydrogenase: AXG55_05235.

[Propanoyl-CoA metabolism, propanoyl-CoA => succinyl-CoA (module M00741, partly present)]
1) Propanoyl-CoA => (S)-Methylmalonyl-CoA. ATP + Propanoyl-CoA + HCO3- <=> ADP + Orthophosphate + (S)-Methylmalonyl-CoA (R01859, EC 6.4.1.3). Catalysed by propionyl-CoA carboxylase alpha subunit: AXG55_06865; propionyl-CoA carboxylase beta subunit: AXG55_12665.
2) (S)-Methylmalonyl-CoA => (R)-Methylmalonyl-CoA. (R)-Methylmalonyl-CoA <=> (S)-Methylmalonyl-CoA (R02765, EC 5.1.99.1). Catalysed by methylmalonyl-CoA/ethylmalonyl-CoA epimerase: AXG55_12645.
3) (R)-Methylmalonyl-CoA <=> Succinyl-CoA (R00833, EC 5.4.99.2). Catalysed by methylmalonyl-CoA mutase, C-terminal domain: AXG55_12670.

[Further reactions]
- Acetyl-CoA => Acetoacetyl-CoA. 2 Acetyl-CoA <=> CoA + Acetoacetyl-CoA (R00238, EC 2.3.1.9). Catalysed by acetyl-CoA C-acetyltransferase: AXG55_03740, AXG55_06215.
- (2S)-Ethylmalonyl-CoA <=> (2R)-Ethylmalonyl-CoA (R09979, EC 5.1.99.1). Catalysed by methylmalonyl-CoA/ethylmalonyl-CoA epimerase: AXG55_12645.
- 2-Phosphoglycolate => Glycolate. 2-Phosphoglycolate + H2O <=> Glycolate + Orthophosphate (R01334, EC 3.1.3.18). Catalysed by phosphoglycolate phosphatase: AXG55_11950, AXG55_14100.
- Glycine => L-Serine. 5,10-Methylenetetrahydrofolate + Glycine + H2O <=> Tetrahydrofolate + L-Serine (R00945, EC 2.1.2.1). Catalysed by glycine hydroxymethyltransferase: glyA (AXG55_03290).
- Glycine => Ammonia. Glycine + Tetrahydrofolate + NAD+ <=> 5,10-Methylenetetrahydrofolate + Ammonia + CO2 + NADH + H+ (R01221, EC 1.4.1.27). Catalysed by glycine cleavage system P protein (glycine dehydrogenase) subunit 1: AXG55_13925; glycine cleavage system P protein (glycine dehydrogenase) subunit 2: AXG55_13920; dihydrolipoyl dehydrogenase: AXG55_06265; glycine cleavage system T protein (aminomethyltransferase): AXG55_13515, AXG55_13935; glycine cleavage system H protein: AXG55_13930.
- L-Glutamate => L-Glutamine. ATP + L-Glutamate + Ammonia <=> ADP + Orthophosphate + L-Glutamine (R00253, EC 6.3.1.2). Catalysed by glutamine synthetase: AXG55_09315.
- D-Glycerate => 2-Phospho-D-glycerate. D-Glycerate + ATP <=> 2-Phospho-D-glycerate + ADP (R08572, EC 2.7.1.165). Catalysed by glycerate 2-kinase: AXG55_03275.
- Acetate => Acetyl-CoA. ATP + Acetate + CoA <=> AMP + Diphosphate + Acetyl-CoA (R00235, EC 6.2.1.1). Catalysed by acetyl-CoA synthetase: AXG55_02650.

[Compounds on the reference map, across all species]
Oxygen; CO2; Ammonia; Pyruvate; Acetyl-CoA; L-Glutamate; 2-Oxoglutarate; Hydrogen peroxide; Acetate; Oxaloacetate; Glycine; Succinate; Glyoxylate; Formate; L-Glutamine; L-Serine; Succinyl-CoA; Propanoyl-CoA; Glycerone phosphate; Butanoyl-CoA; (S)-Malate; Citrate; Glycolate; Hydroxypyruvate; 3-Phospho-D-glycerate; Oxalate; D-Glycerate; Glycolaldehyde; Isocitrate; Oxalyl-CoA; Acetoacetyl-CoA; cis-Aconitate; meso-Tartaric acid; 2-Phospho-D-glycerate; (S)-Methylmalonyl-CoA; Formyl-CoA; Crotonoyl-CoA; Pentanoyl-CoA; (R,R)-Tartaric acid; Dihydroxyfumarate; 2-Phosphoglycolate; 4-Hydroxy-2-oxoglutarate; 2-Hydroxy-3-oxopropanoate; D-Ribulose 1,5-bisphosphate; (R)-Methylmalonyl-CoA; Ethylene glycol; Mesaconate; 3-Ethylmalate; 3-Oxalomalate; 3-Propylmalate; Formyl phosphate; 2-Hydroxy-3-oxoadipate; 2-Hydroxy-3-oxosuccinate; trans-2,3-Epoxysuccinate; (R)-3-Hydroxybutanoyl-CoA; L-threo-3-Methylaspartate; L-Malyl-CoA; L-erythro-3-Methylmalyl-CoA; 2-Methylfumaryl-CoA; N-Formylderivatives; (2S)-Ethylmalonyl-CoA; (2S)-Methylsuccinyl-CoA; (2R)-Ethylmalonyl-CoA; D-Ribulose 1-phosphate

[Modules complete in this genome]
- Glycine cleavage system (M00621)

[Related pathways]
- Glycolysis / Gluconeogenesis; Citrate cycle (TCA cycle); Pentose phosphate pathway; Ascorbate and aldarate metabolism; Fatty acid degradation; Purine metabolism; Alanine, aspartate and glutamate metabolism; Glycine, serine and threonine metabolism; Pyruvate metabolism; Carbon fixation by Calvin cycle; Vitamin B6 metabolism; Nitrogen metabolism
